Metabolic network seed_Seed83332_1 of Mycobacterium tuberculosis (strain ATCC 25618 / H37Rv): one group of reactions.

- glutathione gamma-glutamylaminopeptidase (rxn00350): L-cysteinylglycine + L-glutamate <=> glutathione + H2O [cytoplasm]. Genes: peg.773 or peg.2396
- (5-Glutamyl)-peptide:amino-acid 5-glutamyltransferase (rxn02791): 3-cyano-L-alanine + H(+) + L-glutamate <=> gamma-glutamyl-beta-cyanoalanine + H2O [cytoplasm]. Genes: peg.773 or peg.2396
- gamma-glutamyltranspeptidase family protein (rxn02792): 3-cyano-L-alanine + H(+) + L-glutamate => gamma-glutamyl-beta-aminopropiononitrile + CO2 + H2O [cytoplasm]. Genes: peg.773 or peg.2396
- myristoyl-glycerol-3-phosphate O-acyltransferase (rxn10203): tetradecanoyl-CoA + sn-glycerol 3-phosphate => CoA + 1-tetradecanoyl-sn-glycerol 3-phosphate [cytoplasm]. Genes: peg.2484
- acyl-CoA:sn-glycerol-3-phosphate 1-O-acyltransferase (rxn10204): octadecanoyl-CoA + sn-glycerol 3-phosphate => CoA + 1-octadecanoyl-sn-glycero-3-phosphate [cytoplasm]. Genes: peg.2484
- 2-methylbutanoyl-CoA:[acyl-carrier-protein] transferase (rxn05358): CoA + 2-methylbutyryl-ACP <=> (2S)-2-methylbutanoyl-CoA + ACP [cytoplasm]. Genes: peg.2245 or peg.2384
- 4-methyl-3-oxo-hexanoyl-ACP:malonyl-[acyl-carrier-protein] C-acyltransferase (decarboxylating) (rxn05359): Malonyl-acyl-carrierprotein- + 2-methylbutyryl-ACP => 4-methyl-3-oxo-hexanoyl-ACP + CO2 + ACP [cytoplasm]. Genes: peg.2247 and peg.2248
- 4-methyl-hexanoyl-ACP:malonyl-[acyl-carrier-protein] C-acyltransferase (decarboxylating) (rxn05363): Malonyl-acyl-carrierprotein- + 4-methyl-hexanoyl-ACP => 6-methyl-3-oxo-octanoyl-ACP + CO2 + ACP [cytoplasm]. Genes: peg.2247 and peg.2248
- 6-methyl-octanoyl-ACP:malonyl-[acyl-carrier-protein] C-acyltransferase (decarboxylating) (rxn05367): Malonyl-acyl-carrierprotein- + 6-methyl-octanoyl-ACP => 8-methyl-3-oxo-decanoyl-ACP + CO2 + ACP [cytoplasm]. Genes: peg.2247 and peg.2248
- 8-methyl-decanoyl-ACP:malonyl-[acyl-carrier-protein] C-acyltransferase (decarboxylating) (rxn05371): Malonyl-acyl-carrierprotein- + 8-methyl-decanoyl-ACP => CO2 + ACP + 10-methyl-3-oxo-dodecanoyl-ACP [cytoplasm]. Genes: peg.2247 and peg.2248
- 10-methyl-dodecanoyl-ACP:malonyl-[acyl-carrier-protein] C-acyltransferase (decarboxylating) (rxn05375): Malonyl-acyl-carrierprotein- + 10-methyl-dodecanoyl-ACP => CO2 + ACP + 12-methyl-3-oxo-tetra-decanoyl-ACP [cytoplasm]. Genes: peg.2247 and peg.2248
- 12-methyl-tetra-decanoyl-ACP:malonyl-[acyl-carrier-protein] C-acyltransferase (decarboxylating) (rxn05379): 12-methyl-tetra-decanoyl-ACP + Malonyl-acyl-carrierprotein- => CO2 + ACP + 14-methyl-3-oxo-hexa-decanoyl-ACP [cytoplasm]. Genes: peg.2247 and peg.2248
- 3-methylbutanoyl-CoA:[acyl-carrier-protein] transferase (rxn05383): 3-methylbutanoyl-CoA + ACP <=> isovaleryl-ACP + CoA [cytoplasm]. Genes: peg.2245 or peg.2384
- 3-methylbutanoyl-ACP:malonyl-[acyl-carrier-protein] C-acyltransferase (decarboxylating) (rxn05384): isovaleryl-ACP + Malonyl-acyl-carrierprotein- => 5-methyl-3-oxo-hexanoyl-ACP + CO2 + ACP [cytoplasm]. Genes: peg.2247 and peg.2248
- 5-methyl-hexanoyl-ACP:malonyl-[acyl-carrier-protein] C-acyltransferase (decarboxylating) (rxn05388): Malonyl-acyl-carrierprotein- + 5-methyl-hexanoyl-ACP => 7-methyl-3-oxo-octanoyl-ACP + CO2 + ACP [cytoplasm]. Genes: peg.2247 and peg.2248
- 7-methyl-octanoyl-ACP:malonyl-[acyl-carrier-protein] C-acyltransferase (decarboxylating) (rxn05392): Malonyl-acyl-carrierprotein- + 7-methyl-octanoyl-ACP => 9-methyl-3-oxo-decanoyl-ACP + CO2 + ACP [cytoplasm]. Genes: peg.2247 and peg.2248
- 9-methyl-decanoyl-ACP:malonyl-[acyl-carrier-protein] C-acyltransferase (decarboxylating) (rxn05396): Malonyl-acyl-carrierprotein- + 9-methyl-decanoyl-ACP => CO2 + ACP + 11-methyl-3-oxo-dodecanoyl-ACP [cytoplasm]. Genes: peg.2247 and peg.2248
- 11-methyl-dodecanoyl-ACP:malonyl-[acyl-carrier-protein] C-acyltransferase (decarboxylating) (rxn05400): Malonyl-acyl-carrierprotein- + 11-methyl-dodecanoyl-ACP => CO2 + ACP + 13-methyl-3-oxo-tetra-decanoyl-ACP [cytoplasm]. Genes: peg.2247 and peg.2248
- 13-methyl-tetra-decanoyl-ACP:malonyl-[acyl-carrier-protein] C-acyltransferase (decarboxylating) (rxn05404): 13-methyl-tetra-decanoyl-ACP + Malonyl-acyl-carrierprotein- => CO2 + ACP + 15-methyl-3-oxo-hexa-decanoyl-ACP [cytoplasm]. Genes: peg.2247 and peg.2248
- 2-methylpropionyl-CoA:[acyl-carrier-protein] transferase (rxn05408): 2-methylpropanoyl-CoA + ACP <=> isobutyryl-ACP + CoA [cytoplasm]. Genes: peg.2245 or peg.2384
- 2-methylpropionyl-ACP:malonyl-[acyl-carrier-protein] C-acyltransferase (decarboxylating) (rxn05409): isobutyryl-ACP + Malonyl-acyl-carrierprotein- => 4-methyl-3-oxo-pentanoyl-ACP + CO2 + ACP [cytoplasm]. Genes: peg.2247 and peg.2248
- 4-methyl-pentanoyl-ACP:malonyl-[acyl-carrier-protein] C-acyltransferase (decarboxylating) (rxn05413): Malonyl-acyl-carrierprotein- + 4-methyl-pentanoyl-ACP => 6-methyl-3-oxo-heptanoyl-ACP + CO2 + ACP [cytoplasm]. Genes: peg.2247 and peg.2248
- 6-methyl-heptanoyl-ACP:malonyl-[acyl-carrier-protein] C-acyltransferase (decarboxylating) (rxn05417): Malonyl-acyl-carrierprotein- + 6-methyl-heptanoyl-ACP => 8-methyl-3-oxo-nonanoyl-ACP + CO2 + ACP [cytoplasm]. Genes: peg.2247 and peg.2248
- 8-methyl-nonanoyl-ACP:malonyl-[acyl-carrier-protein] C-acyltransferase (decarboxylating) (rxn05421): Malonyl-acyl-carrierprotein- + 8-methyl-nonanoyl-ACP => CO2 + ACP + 10-methyl-3-oxo-undecanoyl-ACP [cytoplasm]. Genes: peg.2247 and peg.2248
- 10-methyl-undecanoyl-ACP:malonyl-[acyl-carrier-protein] C-acyltransferase (decarboxylating) (rxn05425): Malonyl-acyl-carrierprotein- + 10-methyl-undecanoyl-ACP => CO2 + ACP + 12-methyl-3-oxo-tridecanoyl-ACP [cytoplasm]. Genes: peg.2247 and peg.2248
- 12-methyl-tridecanoyl-ACP:malonyl-[acyl-carrier-protein] C-acyltransferase (decarboxylating) (rxn05429): 12-methyl-tridecanoyl-ACP + Malonyl-acyl-carrierprotein- => CO2 + ACP + 14-methyl-3-oxo-pentadecanoyl-ACP [cytoplasm]. Genes: peg.2247 and peg.2248
- 12-methyl-tetra-decanoyl-ACP:[acyl-carrier-protein] transferase (rxn05451): CoA + 12-methyl-tetra-decanoyl-ACP <=> fa4coa + ACP [cytoplasm]. Genes: peg.2245 or peg.2384
- 14-methyl-hexa-decanoyl-ACP:[acyl-carrier-protein] transferase (rxn05452): CoA + 14-methyl-hexa-decanoyl-ACP <=> fa12coa + ACP [cytoplasm]. Genes: peg.2245 or peg.2384
- 13-methyl-tetra-decanoyl-ACP:[acyl-carrier-protein] transferase (rxn05453): CoA + 13-methyl-tetra-decanoyl-ACP <=> fa3coa + ACP [cytoplasm]. Genes: peg.2245 or peg.2384
- 15-methyl-hexa-decanoyl-ACP:[acyl-carrier-protein] transferase (rxn05454): CoA + 15-methyl-hexa-decanoyl-ACP <=> fa11coa + ACP [cytoplasm]. Genes: peg.2245 or peg.2384
- 12-methyl-tridecanoyl-ACP:[acyl-carrier-protein] transferase (rxn05455): CoA + 12-methyl-tridecanoyl-ACP <=> fa1coa + ACP [cytoplasm]. Genes: peg.2245 or peg.2384
- 14-methyl-pentadecanoyl-ACP:[acyl-carrier-protein] transferase (rxn05456): CoA + 14-methyl-pentadecanoyl-ACP <=> fa6coa + ACP [cytoplasm]. Genes: peg.2245 or peg.2384
- stearyl-ACP:[acyl-carrier-protein] transferase (rxn05459): octadecanoyl-CoA + ACP <=> CoA + Octodecanoyl-ACP [cytoplasm]. Genes: peg.2245 or peg.2384
- 3-Oxooctodecanoyl-ACP:malonyl-[acyl-carrier-protein] C-acyltransferase (decarboxylating) (rxn05460): palmitoyl-[acyl-carrier protein] + Malonyl-acyl-carrierprotein- => 3-Oxooctodecanoyl-ACP + CO2 + ACP [cytoplasm]. Genes: peg.2247 and peg.2248
- (S)-2-methylbutanoyl-CoA:enzyme N6-(dihydrolipoyl)lysine S-(2-methylbutanoyl)transferase (rxn06335): CoA + [Dihydrolipoyllysine-residue (2-methylpropanoyl)transferase] S-(2-methylbutanoyl)dihydrolipoyllysine <=> (R)-dihydrolipoamide + (2S)-2-methylbutanoyl-CoA [cytoplasm]. Genes: peg.2217 or peg.2497
- 1-tetradecanoyl-sn-glycerol 3-phosphate O-acyltransferase (n-C12:0) (rxn08083): 1-dodecanoyl-sn-glycerol 3-phosphate + Dodecanoyl-ACP => ACP + 1,2-didodecanoyl-sn-glycerol 3-phosphate [cytoplasm]. Genes: peg.2485 or peg.3028 or peg.2184 or (peg.3818 and peg.3819)
- 1-tetradec-7-enoyl-sn-glycerol 3-phosphate O-acyltransferase (n-C14:1) (rxn08085): (Z)-tetradec-7-enoyl-[acyl-carrier protein] + 1-(7Z-tetradecenoyl)-sn-glycero-3-phosphate(2-) => ACP + 1,2-ditetradec-7-enoyl-sn-glycerol 3-phosphate [cytoplasm]. Genes: peg.2485 or peg.3028 or peg.2184 or (peg.3818 and peg.3819)
- 1-hexadecanoyl-sn-glycerol 3-phosphate O-acyltransferase (n-C16:0) (rxn08086): O-(S-hexadecanoylpantetheine-4'-phosphoryl)-L-serine residue + 1-hexadecanoyl-sn-glycerol 3-phosphate => 1,2-dihexadecanoyl-sn-glycerol 3-phosphate + ACP [cytoplasm]. Genes: peg.2485 or peg.3028 or peg.2184 or (peg.3818 and peg.3819)
- 1-hexadec-7-enoyl-sn-glycerol 3-phosphate O-acyltransferase (n-C16:1) (rxn08087): Hexadecenoyl-ACP + 1-hexadec-9-enoyl-sn-glycerol 3-phosphate => ACP + 1,2-dihexadec-9-enoyl-sn-glycerol 3-phosphate [cytoplasm]. Genes: peg.2485 or peg.3028 or peg.2184 or (peg.3818 and peg.3819)
- 1-octadecanoyl-sn-glycerol 3-phosphate O-acyltransferase (n-C18:0) (rxn08088): Octadecanoyl-ACP + 1-octadecanoyl-sn-glycero-3-phosphate => 1,2-dioctadecanoyl-sn-glycerol 3-phosphate + ACP [cytoplasm]. Genes: peg.2485 or peg.3028 or peg.2184 or (peg.3818 and peg.3819)
- 1-octadec-7-enoyl-sn-glycerol 3-phosphate O-acyltransferase (n-C18:1) (rxn08089): Oleoyl-[acyl-carrier protein] + 1-octadec-11-enoyl-sn-glycerol 3-phosphate => ACP + 1,2-dioctadec-11-enoyl-sn-glycerol 3-phosphate [cytoplasm]. Genes: peg.2485 or peg.3028 or peg.2184 or (peg.3818 and peg.3819)
- glycerol-3-phosphate acyltransferase (C12:0) (rxn08546): sn-glycerol 3-phosphate + Dodecanoyl-ACP => 1-dodecanoyl-sn-glycerol 3-phosphate + ACP [cytoplasm]. Genes: peg.2484
- glycerol-3-phosphate acyltransferase (C14:1) (rxn08548): sn-glycerol 3-phosphate + (Z)-tetradec-7-enoyl-[acyl-carrier protein] => ACP + 1-(7Z-tetradecenoyl)-sn-glycero-3-phosphate(2-) [cytoplasm]. Genes: peg.2484
- glycerol-3-phosphate acyltransferase (C16:0) (rxn08549): sn-glycerol 3-phosphate + O-(S-hexadecanoylpantetheine-4'-phosphoryl)-L-serine residue => 1-hexadecanoyl-sn-glycerol 3-phosphate + ACP [cytoplasm]. Genes: peg.2484
- glycerol-3-phosphate acyltransferase (C16:1) (rxn08550): sn-glycerol 3-phosphate + Hexadecenoyl-ACP => ACP + 1-hexadec-9-enoyl-sn-glycerol 3-phosphate [cytoplasm]. Genes: peg.2484
- glycerol-3-phosphate acyltransferase (C18:0) (rxn08551): sn-glycerol 3-phosphate + Octadecanoyl-ACP => 1-octadecanoyl-sn-glycero-3-phosphate + ACP [cytoplasm]. Genes: peg.2484
- glycerol-3-phosphate acyltransferase (C18:1) (rxn08552): sn-glycerol 3-phosphate + Oleoyl-[acyl-carrier protein] => 1-octadec-11-enoyl-sn-glycerol 3-phosphate + ACP [cytoplasm]. Genes: peg.2484
- isoheptadecanoyl-glycerol-3-phosphate O-acyltransferase (rxn10205): sn-glycerol 3-phosphate + fa11coa => CoA + 1-isoheptadecanoyl-sn-glycerol 3-phosphate [cytoplasm]. Genes: peg.2484
- anteisoheptadecanoyl-glycerol-3-phosphate O-acyltransferase (rxn10206): sn-glycerol 3-phosphate + fa12coa => CoA + 1-anteisoheptadecanoyl-sn-glycerol 3-phosphate [cytoplasm]. Genes: peg.2484
- isotetradecanoyl-glycerol-3-phosphate O-acyltransferase (rxn10207): sn-glycerol 3-phosphate + fa1coa => CoA + 1-isotetradecanoyl-sn-glycerol 3-phosphate [cytoplasm]. Genes: peg.2484
- isopentadecanoyl-glycerol-3-phosphate O-acyltransferase (rxn10208): sn-glycerol 3-phosphate + fa3coa => CoA + 1-isopentadecanoyl-sn-glycerol 3-phosphate [cytoplasm]. Genes: peg.2484
- anteisopentadecanoyl-glycerol-3-phosphate O-acyltransferase (rxn10209): sn-glycerol 3-phosphate + fa4coa => CoA + 1-anteisopentadecanoyl-sn-glycerol 3-phosphate [cytoplasm]. Genes: peg.2484
- isohexadecanoyl-glycerol-3-phosphate O-acyltransferase (rxn10210): sn-glycerol 3-phosphate + fa6coa => CoA + 1-isohexadecanoyl-sn-glycerol 3-phosphate [cytoplasm]. Genes: peg.2484
- palmitoyl-1-acylglycerol-3-phosphate O-acyltransferase (rxn10211): hexadecanoyl-CoA + 1-hexadecanoyl-sn-glycerol 3-phosphate => CoA + 1,2-dihexadecanoyl-sn-glycerol 3-phosphate [cytoplasm]. Genes: peg.2485 or peg.3028 or peg.2184 or (peg.3818 and peg.3819)
- stearoyl-1-acylglycerol-3-phosphate O-acyltransferase (rxn10213): octadecanoyl-CoA + 1-octadecanoyl-sn-glycero-3-phosphate => CoA + 1,2-dioctadecanoyl-sn-glycerol 3-phosphate [cytoplasm]. Genes: peg.2485 or peg.3028 or peg.2184 or (peg.3818 and peg.3819)
- isoheptadecanoyl-1-acylglycerol-3-phosphate O-acyltransferase (rxn10214): fa11coa + 1-isoheptadecanoyl-sn-glycerol 3-phosphate => CoA + 1,2-diisoheptadecanoyl-sn-glycerol 3-phosphate [cytoplasm]. Genes: peg.2485 or peg.3028 or peg.2184 or (peg.3818 and peg.3819)
- anteisoheptadecanoyl-1-acylglycerol-3-phosphate O-acyltransferase (rxn10215): fa12coa + 1-anteisoheptadecanoyl-sn-glycerol 3-phosphate => CoA + 1,2-dianteisoheptadecanoyl-sn-glycerol 3-phosphate [cytoplasm]. Genes: peg.2485 or peg.3028 or peg.2184 or (peg.3818 and peg.3819)
- isotetradecanoyl-1-acylglycerol-3-phosphate O-acyltransferase (rxn10216): fa1coa + 1-isotetradecanoyl-sn-glycerol 3-phosphate => CoA + 1,2-diisotetradecanoyl-sn-glycerol 3-phosphate [cytoplasm]. Genes: peg.2485 or peg.3028 or peg.2184 or (peg.3818 and peg.3819)
- isopentadecanoyl-1-acylglycerol-3-phosphate O-acyltransferase (rxn10217): fa3coa + 1-isopentadecanoyl-sn-glycerol 3-phosphate => CoA + 1,2-diisopentadecanoyl-sn-glycerol 3-phosphate [cytoplasm]. Genes: peg.2485 or peg.3028 or peg.2184 or (peg.3818 and peg.3819)
- anteisopentadecanoyl-1-acylglycerol-3-phosphate O-acyltransferase (rxn10218): fa4coa + 1-anteisopentadecanoyl-sn-glycerol 3-phosphate => CoA + 1,2-dianteisopentadecanoyl-sn-glycerol 3-phosphate [cytoplasm]. Genes: peg.2485 or peg.3028 or peg.2184 or (peg.3818 and peg.3819)
- isohexadecanoyl-1-acylglycerol-3-phosphate O-acyltransferase (rxn10219): fa6coa + 1-isohexadecanoyl-sn-glycerol 3-phosphate => CoA + 1,2-diisohexadecanoyl-sn-glycerol 3-phosphate [cytoplasm]. Genes: peg.2485 or peg.3028 or peg.2184 or (peg.3818 and peg.3819)
- Acetyl-CoA:L-homoserine O-acetyltransferase (rxn01303): acetyl-CoA + L-homoserine => CoA + O-acetyl-L-homoserine [cytoplasm]. Genes: peg.3344
- Acyl-[acyl-carrier-protein]:malonyl-[acyl-carrier-protein] C-acyltransferase (decarboxylating) (rxn05347): Acetyl-ACP + Malonyl-acyl-carrierprotein- => CO2 + acetoacetyl-[acp] + ACP [cytoplasm]. Genes: peg.2247 and peg.2248
- Malonyl-CoA:[acyl-carrier-protein] S-malonyltransferase (rxn05465): malonyl-CoA + ACP <=> CoA + Malonyl-acyl-carrierprotein- [cytoplasm]. Genes: peg.2245 or peg.2384
- dodecanoyl-[acyl-carrier-protein]:malonyl-[acyl-carrier-protein] C-acyltransferase (decarboxylating) (rxn05345): Dodecanoyl-ACP + Malonyl-acyl-carrierprotein- => CO2 + 3-oxotetradecanoyl-acp + ACP [cytoplasm]. Genes: peg.2247 and peg.2248
- butyryl-[acyl-carrier protein]:malonyl-[acyl-carrier-protein] C-acyltransferase (decarboxylating) (rxn05346): Butyryl-ACP + Malonyl-acyl-carrierprotein- => CO2 + 3-Oxohexanoyl-[acp] + ACP [cytoplasm]. Genes: peg.2247 and peg.2248
- hexanoyl-[acyl-carrier protein]:malonyl-[acyl-carrier-protein] C-acyltransferase (decarboxylating) (rxn05350): Hexanoyl-ACP + Malonyl-acyl-carrierprotein- => CO2 + 3-oxooctanoyl-acp + ACP [cytoplasm]. Genes: peg.2247 and peg.2248
- Octanoyl-[acyl-carrier protein]:malonyl-[acyl-carrier-protein] C-acyltransferase (decarboxylating) (rxn05343): Octanoyl-ACP + Malonyl-acyl-carrierprotein- => CO2 + 3-oxodecanoyl-acp + ACP [cytoplasm]. Genes: peg.2247 and peg.2248
- Decanoyl-[acyl-carrier protein]:malonyl-[acyl-carrier-protein] C-acyltransferase (decarboxylating) (rxn05348): Decanoyl-ACP + Malonyl-acyl-carrierprotein- => CO2 + 3-oxododecanoyl-acp + ACP [cytoplasm]. Genes: peg.2247 and peg.2248
- Tetradecanoyl-[acyl-carrier protein]:malonyl-[acyl-carrier-protein] C-acyltransferase (decarboxylating) (rxn05344): myristoyl-[acyl-carrier protein] + Malonyl-acyl-carrierprotein- => CO2 + 3-oxohexadecanoyl-acp + ACP [cytoplasm]. Genes: peg.2247 and peg.2248
- glycerol-3-phosphate acyltransferase (C14:0) (rxn08547): sn-glycerol 3-phosphate + myristoyl-[acyl-carrier protein] => 1-tetradecanoyl-sn-glycerol 3-phosphate + ACP [cytoplasm]. Genes: peg.2484
- myristoyl-1-acylglycerol-3-phosphate O-acyltransferase (rxn10212): tetradecanoyl-CoA + 1-tetradecanoyl-sn-glycerol 3-phosphate => CoA + 1,2-ditetradecanoyl-sn-glycerol 3-phosphate [cytoplasm]. Genes: peg.2485 or peg.3028 or peg.2184 or (peg.3818 and peg.3819)
- 1-tetradecanoyl-sn-glycerol 3-phosphate O-acyltransferase (n-C14:0) (rxn08084): 1-tetradecanoyl-sn-glycerol 3-phosphate + myristoyl-[acyl-carrier protein] => 1,2-ditetradecanoyl-sn-glycerol 3-phosphate + ACP [cytoplasm]. Genes: peg.2485 or peg.3028 or peg.2184 or (peg.3818 and peg.3819)
- glycerol-3-phosphate: acyl-coa acyltransferase (16:0) (rxn10202): hexadecanoyl-CoA + sn-glycerol 3-phosphate => CoA + 1-hexadecanoyl-sn-glycerol 3-phosphate [cytoplasm]. Genes: peg.2484
- (3R)-3-Hydroxydecanoyl-[acyl-carrier-protein]:NADP+ oxidoreductase (rxn05338): NADP(+) + (R)-3-Hydroxydecanoyl-[acyl-carrier protein] <=> NADPH + 3-oxodecanoyl-acp [cytoplasm]. Genes: peg.242 or peg.1485
- (3R)-3-Hydroxydodecanoyl-[acyl-carrier-protein]:NADP+ oxidoreductase (rxn05340): NADP(+) + D-3-Hydroxydodecanoyl-[acp] <=> NADPH + 3-oxododecanoyl-acp [cytoplasm]. Genes: peg.242 or peg.1485
- (3R)-3-Hydroxytetradecanoyl-[acyl-carrier-protein]:NADP+ oxidoreductase (rxn05342): NADP(+) + (3R)-3-Hydroxytetradecanoyl-[acyl-carrier protein] <=> NADPH + 3-oxotetradecanoyl-acp [cytoplasm]. Genes: peg.242 or peg.1485
- (3R)-3-Hydroxypalmitoyl-[acyl-carrier-protein]:NADP+ oxidoreductase (rxn05336): NADP(+) + (3R)-3-Hydroxypalmitoyl-[acyl-carrier protein] <=> NADPH + 3-oxohexadecanoyl-acp [cytoplasm]. Genes: peg.242 or peg.1485
- (3R)-3-Hydroxybutanoyl-[acyl-carrier protein]:NADP+ oxidoreductase (rxn05339): NADP(+) + (3R)-3-Hydroxybutanoyl-[acyl-carrier protein] <=> NADPH + acetoacetyl-[acp] [cytoplasm]. Genes: peg.242 or peg.1485
- (3R)-3-Hydroxyhexanoyl-[acyl-carrier-protein]:NADP+ oxidoreductase (rxn05337): NADP(+) + D-3-Hydroxyhexanoyl-[acp] <=> NADPH + 3-Oxohexanoyl-[acp] [cytoplasm]. Genes: peg.242 or peg.1485
- (3R)-3-Hydroxyoctanoyl-[acyl-carrier-protein]:NADP+ oxidoreductase (rxn05341): NADP(+) + (3R)-3-Hydroxyoctanoyl-[acyl-carrier protein] <=> NADPH + 3-oxooctanoyl-acp [cytoplasm]. Genes: peg.242 or peg.1485
- butanoyl-CoA:acetyl-CoA C-butanoyltransferase (rxn00874): acetyl-CoA + butanoyl-CoA <=> 3-oxohexanoyl-CoA + CoA [cytoplasm]. Genes: peg.1076 or peg.1325 or peg.243 or peg.860
- acetyl-CoA:[acyl-carrier-protein] S-acetyltransferase (rxn05349): acetyl-CoA + ACP <=> CoA + Acetyl-ACP [cytoplasm]. Genes: peg.2247 and peg.2248
- succinyl-CoA:enzyme N6-(dihydrolipoyl)lysine S-succinyltransferase (rxn01872): succinyl-CoA + (R)-dihydrolipoamide <=> CoA + S-succinyl-dihydrolipoamide [cytoplasm]. Genes: peg.1250
- 2-methylpropanoyl-CoA:enzyme N6-(dihydrolipoyl)lysine S-(2-methylpropanoyl)transferase (rxn01925): 2-methylpropanoyl-CoA + (R)-dihydrolipoamide <=> CoA + S-(2-methylpropanoyl)-dihydrolipoamide [cytoplasm]. Genes: peg.2217 or peg.2497
- 3-methylbutanoyl-CoA:enzyme N6-(dihydrolipoyl)lysine S-(3-methylbutanoyl)transferase (rxn06586): 3-methylbutanoyl-CoA + (R)-dihydrolipoamide <=> CoA + [Dihydrolipoyllysine-residue (2-methylpropanoyl)transferase] S-(3-methylbutanoyl)dihydrolipoyllysine [cytoplasm]. Genes: peg.2217 or peg.2497
- Acetyl-CoA:D-glucosamine-1-phosphate N-acetyltransferase (rxn03638): acetyl-CoA + alpha-D-glucosamine 1-phosphate => CoA + N-acetyl-D-mannosamine 1-phosphate + H(+) [cytoplasm]. Genes: peg.1020
- acetyl-CoA:3-methyl-2-oxobutanoate C-acetyltransferase (thioester-hydrolysing, carboxymethyl-forming) (rxn00902): acetyl-CoA + 3-methyl-2-oxobutanoate + H2O => CoA + H(+) + (2S)-2-isopropylmalate [cytoplasm]. Genes: peg.3713
- propanoyl-CoA:phosphate propanoyltransferase (rxn00670): propanoyl-CoA + phosphate <=> CoA + propanoyl phosphate [cytoplasm]. Genes: peg.408
- acetyl-CoA:phosphate acetyltransferase (rxn00173): acetyl-CoA + phosphate <=> CoA + acetyl phosphate [cytoplasm]. Genes: peg.408
- acetyl-CoA:L-serine O-acetyltransferase (rxn00423): acetyl-CoA + L-serine => CoA + O-acetyl-L-serine [cytoplasm]. Genes: peg.2337
- Succinyl-CoA:2,3,4,5-tetrahydropyridine-2,6-dicarboxylate N-succinyltransferase (rxn03031): succinyl-CoA + (S)-2,3,4,5-tetrahydrodipicolinate + H2O <=> CoA + (S)-2-succinylamino-6-oxoheptanedioate [cytoplasm]. Genes: peg.1203
- Decanoyl-CoA:acetyl-CoA C-acyltransferase (rxn03243): decanoyl-CoA + acetyl-CoA <=> CoA + 3-oxododecanoyl-CoA [cytoplasm]. Genes: peg.1076 or peg.1325 or peg.243 or peg.860
- Acetyl-CoA:acetyl-CoA C-acetyltransferase (rxn00178): acetoacetyl-CoA + CoA <=> 2 acetyl-CoA [cytoplasm]. Genes: peg.1076 or peg.1325 or peg.243 or peg.860
- acetyl-CoA:propanoyl-CoA 2-C-acetyltransferase (rxn00676): acetyl-CoA + propanoyl-CoA <=> 2-methyl-3-oxobutanoyl-CoA + CoA [cytoplasm]. Genes: peg.1076 or peg.1325 or peg.243 or peg.860
- Hexanoyl-CoA:acetyl-CoA C-acyltransferase (rxn03248): 3-oxooctanoyl-CoA + CoA <=> hexanoyl-CoA + acetyl-CoA [cytoplasm]. Genes: peg.1076 or peg.1325 or peg.243 or peg.860
- Octanoyl-CoA:acetyl-CoA C-acyltransferase (rxn02680): octanoyl-CoA + acetyl-CoA <=> 3-oxodecanoyl-CoA + CoA [cytoplasm]. Genes: peg.1076 or peg.1325 or peg.243 or peg.860
- Lauroyl-CoA:acetyl-CoA C-acyltransferase (rxn06510): dodecanoyl-CoA + acetyl-CoA <=> 3-oxotetradecanoyl-CoA + CoA [cytoplasm]. Genes: peg.1076 or peg.1325 or peg.243 or peg.860
- myristoyl-CoA:acetylCoA C-myristoyltransferase (rxn02804): acetyl-CoA + tetradecanoyl-CoA <=> 3-oxohexadecanoyl-CoA + CoA [cytoplasm]. Genes: peg.1076 or peg.1325 or peg.243 or peg.860
- acetyl-CoA:oxaloacetate C-acetyltransferase (thioester-hydrolysing) (rxn00256): acetyl-CoA + oxaloacetate + H2O => citrate + CoA + H(+) [cytoplasm]. Genes: peg.897 or peg.890
- propanoyl-CoA:oxaloacetate C-propanoyltransferase (thioester-hydrolysing, 1-carboxyethyl-forming) (rxn00679): propanoyl-CoA + oxaloacetate + H2O => (2R,3S)-2-methylcitrate(3-) + CoA + H(+) [cytoplasm]. Genes: peg.1133
- N2-Acetyl-L-ornithine:L-glutamate N-acetyltransferase (rxn01636): N-acetyl-L-glutamate + L-ornithine <=> L-glutamate + N(2)-acetyl-L-ornithine [cytoplasm]. Genes: peg.1655
- acetyl-CoA:glyoxylate C-acetyltransferase (thioester-hydrolysing, carboxymethyl-forming) (rxn00330): acetyl-CoA + glyoxylate + H2O => CoA + (S)-malate + H(+) [cytoplasm]. Genes: peg.1839
- acetyl-CoA:L-glutamate N-acetyltransferase (rxn00192): acetyl-CoA + L-glutamate => CoA + N-acetyl-L-glutamate + H(+) [cytoplasm]. Genes: peg.1655
- 6-Carboxyhexanoyl-CoA:L-alanine C-carboxyhexanoyltransferase (decarboxylating) (rxn02297): L-alanine + H(+) + 6-carboxyhexanoyl-CoA => CoA + CO2 + (8S)-8-amino-7-oxononanoate [cytoplasm]. Genes: peg.1571

Group: Transferases: acyltransferases (EC 2.3)
